# Alanine, aspartate and glutamate metabolism - Deinococcus ficus
KEGG pathway dfc00250
Organism: Deinococcus ficus (Prokaryotes > Bacteria > Deinococcota > Deinococcus)
The steps and any description are KEGG's general ones. This genome's genes are matched to them by orthology.
Class: Metabolism > Amino acid metabolism

GABA (gamma-Aminobutyrate) shunt (module M00027, partly present):
(1) L-Glutamate => 4-Aminobutanoate. Reaction R00261. No gene is listed for this step.
(2) 4-Aminobutanoate <=> Succinate semialdehyde. 4-Aminobutanoate + 2-Oxoglutarate <=> Succinate semialdehyde + L-Glutamate (R01648, EC 2.6.1.19). Catalysed by 4-aminobutyrate aminotransferase: DFI_08965.
(3) Succinate semialdehyde => Succinate. Succinate semialdehyde + NAD+ + H2O <=> Succinate + NADH + H+ (R00713, EC 1.2.1.16). Catalysed by succinate-semialdehyde dehydrogenase / glutarate-semialdehyde dehydrogenase: gabD (DFI_17745). Alternatively: Succinate semialdehyde + NADP+ + H2O <=> Succinate + NADPH + H+ (R00714, EC 1.2.1.16, 1.2.1.79). Catalysed by succinate-semialdehyde dehydrogenase / glutarate-semialdehyde dehydrogenase: gabD.

Further reactions:
  L-Glutamate <=> Ammonia + 2-Oxoglutarate. L-Glutamate + NAD+ + H2O <=> 2-Oxoglutarate + Ammonia + NADH + H+ (R00243, EC 1.4.1.3). Catalysed by glutamate dehydrogenase (NAD(P)+): DFI_02770, DFI_02775.
  L-Glutamate <=> Ammonia + 2-Oxoglutarate. L-Glutamate + NADP+ + H2O <=> 2-Oxoglutarate + Ammonia + NADPH + H+ (R00248, EC 1.4.1.13, 1.4.1.3). Catalysed by glutamate dehydrogenase (NAD(P)+): DFI_02770, DFI_02775; glutamate synthase (NADPH) large chain: DFI_02490; glutamate synthase (NADPH) small chain: gltD (DFI_02495).
  L-Glutamine + 2-Oxoglutarate => L-Glutamate. 2 L-Glutamate + NADP+ <=> L-Glutamine + 2-Oxoglutarate + NADPH + H+ (R00114, EC 1.4.1.13). Catalysed by glutamate synthase (NADPH) large chain: DFI_02490; glutamate synthase (NADPH) small chain: gltD.
  L-Glutamate => L-Glutamine. ATP + L-Glutamate + Ammonia <=> ADP + Orthophosphate + L-Glutamine (R00253, EC 6.3.1.2). Catalysed by glutamine synthetase: DFI_09985, DFI_09990.
  L-Glutamine => Ammonia + L-Glutamate. L-Glutamine + H2O <=> L-Glutamate + Ammonia (R00256, EC 3.5.1.2, 6.3.5.5). Catalysed by carbamoyl-phosphate synthase large subunit: carB (DFI_00640); carbamoyl-phosphate synthase small subunit: DFI_13430; phosphoribosylformylglycinamidine synthase subunit PurQ / glutaminase: DFI_00830.
  L-Glutamine => Carbamoyl phosphate. 2 ATP + L-Glutamine + HCO3- + H2O <=> 2 ADP + Orthophosphate + L-Glutamate + Carbamoyl phosphate (R00575, EC 6.3.5.5). Catalysed by carbamoyl-phosphate synthase large subunit: carB; carbamoyl-phosphate synthase small subunit: DFI_13430.
  L-Glutamine => D-Glucosamine 6-phosphate. L-Glutamine + D-Fructose 6-phosphate <=> L-Glutamate + D-Glucosamine 6-phosphate (R00768, EC 2.6.1.16). Catalysed by glutamine---fructose-6-phosphate transaminase (isomerizing): DFI_03580, DFI_13115, DFI_15250, DFI_16015.
  L-Glutamine => 5-Phosphoribosylamine. 5-Phosphoribosylamine + Diphosphate + L-Glutamate <=> L-Glutamine + 5-Phospho-alpha-D-ribose 1-diphosphate + H2O (R01072, EC 2.4.2.14). Catalysed by amidophosphoribosyltransferase: DFI_00820.
  (S)-1-Pyrroline-5-carboxylate <=> L-Glutamate. (S)-1-Pyrroline-5-carboxylate + NAD+ + 2 H2O <=> L-Glutamate + NADH + H+ (R00707, EC 1.2.1.88). Catalysed by 1-pyrroline-5-carboxylate dehydrogenase: DFI_07875, DFI_09315.
  (S)-1-Pyrroline-5-carboxylate <=> L-Glutamate. (S)-1-Pyrroline-5-carboxylate + NADP+ + 2 H2O <=> L-Glutamate + NADPH + H+ (R00708, EC 1.2.1.88). Catalysed by 1-pyrroline-5-carboxylate dehydrogenase: DFI_07875, DFI_09315.
  Pyruvate => L-Alanine. L-Alanine + NAD+ + H2O <=> Pyruvate + Ammonia + NADH + H+ (R00396, EC 1.4.1.1). Catalysed by alanine dehydrogenase: DFI_03100.
  L-Alanine => Pyruvate. L-Alanine + Glyoxylate <=> Pyruvate + Glycine (R00369, EC 2.6.1.44). Catalysed by alanine-glyoxylate transaminase / serine-glyoxylate transaminase / serine-pyruvate transaminase: DFI_06850.
  L-Aspartate <=> Oxaloacetate. L-Aspartate + 2-Oxoglutarate <=> Oxaloacetate + L-Glutamate (R00355, EC 2.6.1.1). Catalysed by aspartate aminotransferase: DFI_08260.
  L-Aspartate => Oxaloacetate. L-Aspartate + H2O + Oxygen <=> Oxaloacetate + Ammonia + Hydrogen peroxide (R00357, EC 1.4.3.16). Catalysed by L-aspartate oxidase: DFI_00610.
  L-Asparagine => L-Aspartate. L-Asparagine + H2O <=> L-Aspartate + Ammonia (R00485, EC 3.5.1.1). Catalysed by L-asparaginase: DFI_12245; L-asparaginase / beta-aspartyl-peptidase: DFI_16785.
  L-Aspartate => Fumarate. L-Aspartate <=> Fumarate + Ammonia (R00490, EC 4.3.1.1). Catalysed by aspartate ammonia-lyase: DFI_02320.
  L-Aspartate <=> L-Asparagine. ATP + L-Aspartate + L-Glutamine + H2O <=> AMP + Diphosphate + L-Asparagine + L-Glutamate (R00578, EC 6.3.5.4). Catalysed by asparagine synthase (glutamine-hydrolysing): DFI_18085.
  L-Aspartate => N6-(1,2-Dicarboxyethyl)-AMP. GTP + IMP + L-Aspartate <=> GDP + Orthophosphate + N6-(1,2-Dicarboxyethyl)-AMP (R01135, EC 6.3.4.4). Catalysed by adenylosuccinate synthase: DFI_01645.
  N6-(1,2-Dicarboxyethyl)-AMP => Fumarate. N6-(1,2-Dicarboxyethyl)-AMP <=> Fumarate + AMP (R01083, EC 4.3.2.2). Catalysed by adenylosuccinate lyase: DFI_09240.
  L-Aspartate => N-Carbamoyl-L-aspartate. Carbamoyl phosphate + L-Aspartate <=> Orthophosphate + N-Carbamoyl-L-aspartate (R01397, EC 2.1.3.2). Catalysed by aspartate carbamoyltransferase catalytic subunit: DFI_09740.
  L-Aspartate => N-(L-Arginino)succinate. ATP + L-Citrulline + L-Aspartate <=> AMP + Diphosphate + N-(L-Arginino)succinate (R01954, EC 6.3.4.5). Catalysed by argininosuccinate synthase: DFI_13470.
  N-(L-Arginino)succinate => Fumarate. N-(L-Arginino)succinate <=> Fumarate + L-Arginine (R01086, EC 4.3.2.1). Catalysed by argininosuccinate lyase: DFI_13450, DFI_15310.
